Non-alcoholic fatty liver disease - Canis lupus familiaris (dog)
KEGG pathway cfa04932
Organism: Canis lupus familiaris (dog) (Eukaryotes > Animals > Mammals > Carnivora)
Genes are placed on KEGG's reference pathway by orthology. The organism may not use every step.
Class: Human Diseases > Endocrine and metabolic disease

Non-alcoholic fatty liver disease (NAFLD) represents a spectrum ranging from simple steatosis to more severe steatohepatitis with hepatic inflammation and fibrosis, known as nonalcoholic steatohepatitis (NASH). NASH may further lead to cirrhosis and hepatocellular carcinoma (HCC). This map shows a stage-dependent progression of NAFLD. In the first stage of NAFLD, excess lipid accumulation has been demonstrated. The main cause is the induction of insulin resistance, which leads to a defect in insulin suppression of free fatty acids (FAAs) disposal. In addition, two transcription factors, SREBP-1c and PPAR-alpha, activate key enzymes of lipogenesis and increase the synthesis of FAAs in liver. In the second stage, as a consequence of the progression to NASH, the production of reactive oxygen species (ROS) is enhanced due to oxidation stress through mitochondrial beta-oxidation of fatty acids and endoplamic reticulum (ER) stress, leading to lipid peroxidation. The lipid peroxidation can further cause the production of cytokines (Fas ligand, TNF-alpha, IL-8 and TGF), promoting cell death, inflammation and fibrosis. The activation of JNK, which is induced by ER stress, TNF-alpha and FAAs, is also associated with NAFLD progression. Increased JNK promotes cytokine production and initiation of HCC.

Interactions and regulation (reference wiring, genes placed by orthology)
TNF activates TNFRSF1A.
TNFRSF1A indirectly activates NFKB1/RELA.
NFKB1/RELA induces expression of IL6.
IL6 activates IL6R.
IL6R indirectly induces expression of SOCS3.
SOCS3 inhibits IRS1/IRS2.
IRS1/IRS2 activates PIK3CB group (PIK3CB, PIK3CG, PIK3CA, PIK3CD, PIK3R1, PIK3R2, PIK3R5, 100856339 [PIK3R1_2_3]).
PIK3CB group indirectly activates AKT3/AKT2/AKT1.
AKT3/AKT2/AKT1 inhibits GSK3A/GSK3B by phosphorylation.
INS activates INSR.
INSR activates IRS1/IRS2.
LEP activates LEPR.
LEPR indirectly activates PRKAA1 group (PRKAA1, PRKAA2, PRKAB2, PRKAB1, PRKAG2, PRKAG1, PRKAG3).
D-Glucose activates MLXIP/MLXIPL/MLX.
MLXIP/MLXIPL/MLX induces expression of PKLR.
NR1H3 binds RXRA.
The complex of NR1H3 + RXRA induces expression of SREBF1.
ADIPOQ activates ADIPOR2/ADIPOR1.
ADIPOQ indirectly activates PPARA.
ADIPOR2/ADIPOR1 indirectly activates PRKAA1 group.
PPARA binds RXRA.
Fatty acid indirectly activates PPARA, CDC42/119866928 [CDC42], RAC1, TNF, ERN1 and EIF2AK3.
Fatty acid activates FASLG.
TNF indirectly activates MAPK9/MAPK8/MAPK10.
MAPK9/MAPK8/MAPK10 activates ITCH by phosphorylation.
ITCH indirectly activates CASP8.
CASP8 activates BID.
BID indirectly activates CYCS/100689004 [CYC].
CYCS/100689004 [CYC] indirectly activates CASP3 and CASP7.
RAC1 activates MAP3K11.
MAP3K11 indirectly activates MAPK9/MAPK8/MAPK10.
MAPK9/MAPK8/MAPK10 activates FOS/JUN.
CDC42/119866928 [CDC42] activates MAP3K11.
EIF2AK3 phosphorylates EIF2S1.
EIF2S1 activates ATF4.
ATF4 activates DDIT3.
DDIT3 activates BCL2L11.
BCL2L11 activates BAX.
ERN1 activates TRAF2 and XBP1.
XBP1 induces expression of CEBPA.
TRAF2 activates MAP3K5 and IKBKB.
MAP3K5 activates MAPK9/MAPK8/MAPK10.
IKBKB activates NFKB1/RELA.
NFKB1/RELA induces expression of IL1A/IL1B and TNF.
FASLG activates FAS.
FAS indirectly activates CASP8.

Genes
SDHA (478634): succinate dehydrogenase [ubiquinone] flavoprotein subunit, mitochondrial isoform X1 [K00234; EC 1.3.5.1]
SDHB (478217): succinate dehydrogenase [ubiquinone] iron-sulfur subunit, mitochondrial [K00235; EC 1.3.5.1]
SDHC (478983): succinate dehydrogenase cytochrome b560 subunit, mitochondrial [K00236]
UQCRFS1 (476503): cytochrome b-c1 complex subunit Rieske, mitochondrial [K00411; EC 7.1.1.8]
CYTB (804486): cytochrome b [K00412]
CYC1 (475121): cytochrome c1, heme protein, mitochondrial [K00413]
UQCRC1 (608455): cytochrome b-c1 complex subunit 1, mitochondrial isoform X1 [K00414]
UQCRC2 (479815): cytochrome b-c1 complex subunit 2, mitochondrial [K00415]
UQCRH (608530): cytochrome b-c1 complex subunit 6, mitochondrial isoform X1 [K00416]
100683828: ubiquinol-cytochrome c reductase subunit 7 [K00417]
UQCRQ (609744): cytochrome b-c1 complex subunit 8 [K00418]
UQCR10 (486347): cytochrome b-c1 complex subunit 9 isoform X1 [K00419]
UQCR11 (611791): cytochrome b-c1 complex subunit 10 [K00420]
PIK3CB (477085): phosphatidylinositol 4,5-bisphosphate 3-kinase catalytic subunit beta isoform [K00922; EC 2.7.1.153]
PIK3CG (483266): phosphatidylinositol 4,5-bisphosphate 3-kinase catalytic subunit gamma isoform isoform X2 [K00922; EC 2.7.1.153]
PIK3CA (488084): phosphatidylinositol 4,5-bisphosphate 3-kinase catalytic subunit alpha isoform [K00922; EC 2.7.1.153]
PIK3CD (489644): phosphatidylinositol 4,5-bisphosphate 3-kinase catalytic subunit delta isoform isoform X3 [K00922; EC 2.7.1.153]
BAX (403523): apoptosis regulator BAX [K02159]
CASP3 (403567): caspase-3 isoform X2 [K02187; EC 3.4.22.56]
COX1 (804478): cytochrome c oxidase subunit I [K02256; EC 7.1.1.9]
COX2 (804479): cytochrome c oxidase subunit II [K02261]
COX3 (804480): cytochrome c oxidase subunit III [K02262]
COX4I1 (479623): cytochrome c oxidase subunit 4 isoform 1, mitochondrial [K02263]
COX4I2 (485825): cytochrome c oxidase subunit 4 isoform 2, mitochondrial isoform X2 [K02263]
COX5A (478370): cytochrome c oxidase subunit 5A, mitochondrial [K02264]
COX5B (474567): cytochrome c oxidase subunit 5B [K02265]
102156968: cytochrome c oxidase subunit 6a [K02266]
477508: cytochrome c oxidase subunit 6a [K02266]
COX6A2 (479780): cytochrome c oxidase subunit 6A2, mitochondrial [K02266]
100686580: cytochrome c oxidase subunit 6b [K02267]
102156642: cytochrome c oxidase subunit 6b [K02267]
119870901: cytochrome c oxidase subunit 6b [K02267]
612644: cytochrome c oxidase subunit 6b [K02267]
100686500: cytochrome c oxidase subunit 7a [K02270]
119863903: cytochrome c oxidase subunit 7a [K02270]
COX7A2L (475739): cytochrome c oxidase subunit 7A-related protein, mitochondrial isoform X3 [K02270]
COX7A1 (612614): cytochrome c oxidase subunit 7A1, mitochondrial isoform X1 [K02270]
100683076: cytochrome c oxidase subunit 7b [K02271]
100684842: cytochrome c oxidase subunit 7b [K02271]
100684983: cytochrome c oxidase subunit 7b [K02271]
100686510: cytochrome c oxidase subunit 7b [K02271]
COX7B2 (100687434): cytochrome c oxidase subunit 7B2, mitochondrial [K02271]
102152785: cytochrome c oxidase subunit 7b [K02271]
102151754: cytochrome c oxidase subunit 7c [K02272]
102153059: cytochrome c oxidase subunit 7c [K02272]
102155410: cytochrome c oxidase subunit 7c [K02272]
COX7C (609990): cytochrome c oxidase subunit 7c [K02272]
106558390: cytochrome c oxidase subunit 8 [K02273]
COX8A (476040): cytochrome c oxidase subunit 8A, mitochondrial [K02273]
NFKB1 (442859): nuclear factor NF-kappa-B p105 subunit [K02580]
100856339: phosphatidylinositol 3-kinase regulatory subunit gamma isoform X1 [K02649]
PIK3R1 (487235): phosphatidylinositol 3-kinase regulatory subunit alpha isoform X1 [K02649]
PIK3R2 (609956): phosphatidylinositol 3-kinase regulatory subunit beta [K02649]
PIK3R5 (612805): phosphoinositide 3-kinase regulatory subunit 5 isoform X1 [K02649]
GSK3B (478575): glycogen synthase kinase-3 beta isoform X13 [K03083; EC 2.7.11.26]
TNF (403922): tumor necrosis factor [K03156]
TNFRSF1A (403634): tumor necrosis factor receptor superfamily member 1A isoform X5 [K03158]
TRAF2 (480673): TNF receptor-associated factor 2 isoform X2 [K03173; EC 2.3.2.27]
EIF2S1 (480361): eukaryotic translation initiation factor 2 subunit 1 [K03237]
NDUFS1 (478880): NADH-ubiquinone oxidoreductase 75 kDa subunit, mitochondrial isoform X1 [K03934; EC 7.1.1.2]
NDUFS2 (478981): NADH dehydrogenase [ubiquinone] iron-sulfur protein 2, mitochondrial isoform X1 [K03935; EC 7.1.1.2]
NDUFS3 (475978): NADH dehydrogenase [ubiquinone] iron-sulfur protein 3, mitochondrial isoform X1 [K03936; EC 7.1.1.2]
NDUFS4 (479335): NADH dehydrogenase [ubiquinone] iron-sulfur protein 4, mitochondrial isoform X11 [K03937]
NDUFS5 (475322): NADH dehydrogenase [ubiquinone] iron-sulfur protein 5 [K03938]
NDUFS6 (478629): NADH dehydrogenase [ubiquinone] iron-sulfur protein 6, mitochondrial [K03939]
NDUFS7 (476754): NADH dehydrogenase [ubiquinone] iron-sulfur protein 7, mitochondrial isoform X3 [K03940; EC 7.1.1.2]
NDUFS8 (610413): NADH dehydrogenase [ubiquinone] iron-sulfur protein 8, mitochondrial [K03941; EC 7.1.1.2]
NDUFV1 (476004): NADH dehydrogenase [ubiquinone] flavoprotein 1, mitochondrial [K03942; EC 7.1.1.2]
NDUFV2 (480204): NADH dehydrogenase [ubiquinone] flavoprotein 2 [K03943; EC 7.1.1.2]
NDUFV3 (478421): NADH dehydrogenase [ubiquinone] flavoprotein 3, mitochondrial isoform X1 [K03944]
102154025: NADH dehydrogenase (ubiquinone) 1 alpha subcomplex subunit 1 [K03945]
NDUFA1 (102154035): NADH dehydrogenase [ubiquinone] 1 alpha subcomplex subunit 1 [K03945]
106557778: NADH dehydrogenase (ubiquinone) 1 alpha subcomplex subunit 1 [K03945]
481033: NADH dehydrogenase (ubiquinone) 1 alpha subcomplex subunit 1 [K03945]
NDUFA2 (478032): NADH dehydrogenase [ubiquinone] 1 alpha subcomplex subunit 2 isoform X1 [K03946]
100855914: NADH dehydrogenase (ubiquinone) 1 alpha subcomplex subunit 3 [K03947]
102151506: NADH dehydrogenase (ubiquinone) 1 alpha subcomplex subunit 3 [K03947]
100682956: NADH dehydrogenase (ubiquinone) 1 alpha subcomplex subunit 4 [K03948]
100684768: NADH dehydrogenase (ubiquinone) 1 alpha subcomplex subunit 4 [K03948]
100686889: NADH dehydrogenase (ubiquinone) 1 alpha subcomplex subunit 4 [K03948]
100688724: NADH dehydrogenase (ubiquinone) 1 alpha subcomplex subunit 4 [K03948]
COXFA4 (100856334): cytochrome c oxidase subunit NDUFA4 [K03948]
119874008: NADH dehydrogenase (ubiquinone) 1 alpha subcomplex subunit 4 [K03948]
COXFA4L2 (607407): NADH dehydrogenase [ubiquinone] 1 alpha subcomplex subunit 4-like 2 isoform X2 [K03948]
100683951: NADH dehydrogenase (ubiquinone) 1 alpha subcomplex subunit 5 [K03949]
100688835: NADH dehydrogenase (ubiquinone) 1 alpha subcomplex subunit 5 [K03949]
119870103: NADH dehydrogenase (ubiquinone) 1 alpha subcomplex subunit 5 [K03949]
NDUFA5 (475214): NADH dehydrogenase [ubiquinone] 1 alpha subcomplex subunit 5 [K03949]
NDUFA6 (474483): NADH dehydrogenase [ubiquinone] 1 alpha subcomplex subunit 6 [K03950]
NDUFA7 (476722): NADH dehydrogenase [ubiquinone] 1 alpha subcomplex subunit 7 [K03951]
NDUFA8 (480741): NADH dehydrogenase [ubiquinone] 1 alpha subcomplex subunit 8 [K03952]
NDUFA9 (477718): NADH dehydrogenase [ubiquinone] 1 alpha subcomplex subunit 9, mitochondrial [K03953]
NDUFA10 (608244): NADH dehydrogenase [ubiquinone] 1 alpha subcomplex subunit 10 isoform X1 [K03954]
100683682: NADH dehydrogenase (ubiquinone) 1 alpha/beta subcomplex 1, acyl-carrier protein [K03955]
NDUFAB1 (479805): acyl carrier protein, mitochondrial [K03955]
NDUFA11 (476735): NADH dehydrogenase [ubiquinone] 1 alpha subcomplex subunit 11 [K03956]
111096466: NADH dehydrogenase (ubiquinone) 1 beta subcomplex subunit 1 [K03957]
NDUFB2 (100683846): NADH dehydrogenase [ubiquinone] 1 beta subcomplex subunit 2, mitochondrial [K03958]
NDUFB3 (100855975): NADH dehydrogenase [ubiquinone] 1 beta subcomplex subunit 3 isoform X2 [K03959]
NDUFB4 (478577): NADH dehydrogenase [ubiquinone] 1 beta subcomplex subunit 4 [K03960]
102154590: NADH dehydrogenase (ubiquinone) 1 beta subcomplex subunit 5 [K03961]
NDUFB5 (478639): NADH dehydrogenase [ubiquinone] 1 beta subcomplex subunit 5, mitochondrial [K03961]
NDUFB6 (100687033): NADH dehydrogenase [ubiquinone] 1 beta subcomplex subunit 6 [K03962]
NDUFB7 (476686): NADH dehydrogenase [ubiquinone] 1 beta subcomplex subunit 7 [K03963]
NDUFB8 (477798): NADH dehydrogenase [ubiquinone] 1 beta subcomplex subunit 8, mitochondrial [K03964]
NDUFB9 (475094): NADH dehydrogenase [ubiquinone] 1 beta subcomplex subunit 9 isoform X1 [K03965]
NDUFB10 (479887): NADH dehydrogenase [ubiquinone] 1 beta subcomplex subunit 10 [K03966]
NDUFC1 (607943): NADH dehydrogenase [ubiquinone] 1 subunit C1, mitochondrial [K03967]
NDUFC2 (476794): NADH dehydrogenase [ubiquinone] 1 subunit C2 [K03968]
ATF4 (474503): cyclic AMP-dependent transcription factor ATF-4 [K04374]
FOS (490792): proto-oncogene c-Fos [K04379]
IL1A (403782): interleukin-1 alpha [K04383]
FASLG (442968): tumor necrosis factor ligand superfamily member 6 [K04389]
FAS (486469): tumor necrosis factor receptor superfamily member 6 isoform X2 [K04390]
RAC1 (403955): ras-related C3 botulinum toxin substrate 1 precursor [K04392]
CDC42 (119863888): cell division control protein 42 homolog isoform X1 [K04393]
119866928: cell division control protein 42 homolog [K04393]
CDC42 (403934): cell division cycle 42 (GTP binding protein, 25kDa) [K04393]
CASP7 (486896): caspase-7 isoform X1 [K04397; EC 3.4.22.60]
CASP8 (488473): caspase-8 [K04398; EC 3.4.22.61]
MAP3K11 (483732): mitogen-activated protein kinase kinase kinase 11 [K04419; EC 2.7.11.25]
MAP3K5 (476215): mitogen-activated protein kinase kinase kinase 5 [K04426; EC 2.7.11.25]
MAPK9 (474652): mitogen-activated protein kinase 9 isoform X4 [K04440; EC 2.7.11.24]
MAPK8 (477746): mitogen-activated protein kinase 8 isoform X1 [K04440; EC 2.7.11.24]
MAPK10 (478464): mitogen-activated protein kinase 10 isoform X1 [K04440; EC 2.7.11.24]
MAPK14 (403856): mitogen-activated protein kinase 14 [K04441; EC 2.7.11.24]
MAPK11 (607019): mitogen-activated protein kinase 11 isoform X2 [K04441; EC 2.7.11.24]
MAPK12 (607023): mitogen-activated protein kinase 12 isoform X1 [K04441; EC 2.7.11.24]
MAPK13 (612821): mitogen-activated protein kinase 13 [K04441; EC 2.7.11.24]
JUN (609429): transcription factor AP-1 [K04448]
DDIT3 (607439): DNA damage-inducible transcript 3 protein [K04452]
AKT3 (442964): RAC-gamma serine/threonine-protein kinase isoform X8 [K04456; EC 2.7.11.1]
AKT2 (449021): RAC-beta serine/threonine-protein kinase [K04456; EC 2.7.11.1]
AKT1 (490878): RAC-alpha serine/threonine-protein kinase [K04456; EC 2.7.11.1]
IL1B (403974): interleukin-1 beta [K04519]
INS (483665): insulin precursor [K04526]
INSR (484990): insulin receptor isoform X3 [K04527; EC 2.7.10.1]
SOCS3 (442949): suppressor of cytokine signaling 3 [K04696]
BID (100683675): BH3-interacting domain death agonist isoform X1 [K04726]
RELA (483729): transcription factor p65 isoform X2 [K04735]
IL6R (612271): interleukin-6 receptor subunit alpha isoform X3 [K05055]
LEPR (450207): leptin receptor [K05062]
IL6 (403985): interleukin-6 precursor [K05405]
LEP (403616): leptin precursor [K05424]
ITCH (477199): E3 ubiquitin-protein ligase Itchy homolog isoform X2 [K05632; EC 2.3.2.26]
IRS2 (485548): insulin receptor substrate 2 isoform X8 [K07187]
SREBF1 (403475): sterol regulatory element-binding protein 1 [K07197]
PRKAA1 (479351): 5'-AMP-activated protein kinase catalytic subunit alpha-1 isoform X1 [K07198; EC 2.7.11.31]
PRKAA2 (489571): 5'-AMP-activated protein kinase catalytic subunit alpha-2 isoform X2 [K07198; EC 2.7.11.31]
PRKAB2 (100856379): 5'-AMP-activated protein kinase subunit beta-2 isoform X1 [K07199]
PRKAB1 (486295): 5'-AMP-activated protein kinase subunit beta-1 [K07199]
PRKAG2 (475546): 5'-AMP-activated protein kinase subunit gamma-2 isoform X1 [K07200]
PRKAG1 (486559): 5'-AMP-activated protein kinase subunit gamma-1 isoform X1 [K07200]
PRKAG3 (488526): 5'-AMP-activated protein kinase subunit gamma-3 isoform X1 [K07200]
IKBKB (482839): inhibitor of nuclear factor kappa-B kinase subunit beta isoform X1 [K07209; EC 2.7.11.10]
PPARA (403654): peroxisome proliferator-activated receptor alpha [K07294]
ADIPOQ (403625): adiponectin precursor [K07296]
ADIPOR2 (477732): adiponectin receptor protein 2 isoform X1 [K07297]
ADIPOR1 (479995): adiponectin receptor protein 1 [K07297]
CYP2E1 (415128): cytochrome P450 2E1 [K07415; EC 1.14.14.-]
RXRA (491278): retinoic acid receptor RXR-alpha isoform X1 [K08524]
PPARG (403606): peroxisome proliferator-activated receptor gamma [K08530]
NR1H3 (483625): oxysterols receptor LXR-alpha isoform X1 [K08536]
100689004: cytochrome c [K08738]
CYCS (475258): cytochrome c [K08738]
GSK3A (484476): glycogen synthase kinase-3 alpha [K08822; EC 2.7.11.26]
ERN1 (610766): serine/threonine-protein kinase/endoribonuclease IRE1 isoform X6 [K08852; EC 2.7.11.1, 3.1.26.-]
EIF2AK3 (475756): eukaryotic translation initiation factor 2-alpha kinase 3 isoform X2 [K08860; EC 2.7.11.1]
XBP1 (477532): LOW QUALITY PROTEIN: X-box-binding protein 1 [K09027]
CEBPA (100683573): LOW QUALITY PROTEIN: CCAAT/enhancer-binding protein alpha isoform X2 [K09055]
MLXIP (477464): MLX-interacting protein isoform X5 [K09113]
MLXIPL (489807): carbohydrate-responsive element-binding protein isoform X27 [K09113]
MLX (607668): max-like protein X isoform X3 [K09113]
CXCL8 (403850): interleukin-8 precursor [K10030]
NDUFB11 (480894): NADH dehydrogenase [ubiquinone] 1 beta subcomplex subunit 11, mitochondrial [K11351]
NDUFA12 (475428): NADH dehydrogenase [ubiquinone] 1 alpha subcomplex subunit 12 [K11352]
NDUFA13 (476659): NADH dehydrogenase [ubiquinone] 1 alpha subcomplex subunit 13 [K11353]
PKLR (490425): pyruvate kinase PKLR isoform 1 [K12406; EC 2.7.1.40]
TGFB1 (403998): transforming growth factor beta-1 proprotein isoform X1 [K13375]
IRS1 (486148): insulin receptor substrate 1 [K16172]
BCL2L11 (612867): bcl-2-like protein 11 isoform X4 [K16341]
